CDP-diacylglycerol biosynthesis II

Organism: Solanum lycopersicum
Source: LycoCyc Gramene table (computationally predicted pathway/genome database)
The source copy stores no step order; order and directions below are inferred from shared metabolites.

Identifier: PWY0-1319
Pathway class: CDP-diacylglycerol Biosynthesis
Part of: phosphatidylglycerol biosynthesis I (plastid)
Linked pathways: glycerone phosphate -> glycolysis I; a CDP-diacylglycerol -> cardiolipin biosynthesis I -> phosphatidylethanolamine biosynthesis I
Evidence in the reference record: experimental

Summary (from the reference record of this pathway):
This pathway occurs in the plastid. It supplies CDP-diacylglycerol for phosphatidylglycerol biosynthesis. Plastid envelop and thylakoid membranes are predominated by glycolipids. Phosphatidylglycerol is the the only phospholipid found in chloroplast thylakoids, and is critical for the structural and functional integrity of the thylakoid membranes. Note that this pathway is different from CDP-diacylglycerol biosynthesis I. For the two acyl transfer reactions, the acyl donors are acyl-ACP, not acyl-CoA. In this pathway, phosphatidylglycerol is assembled de novo from the newly synthesized fatty acids (acyl-ACPs) within the plastid. It is also referred as the prokaryotic pathway. In Arabidopsis, this pathway accounts for about 85% of phosphatidylglycerol in the plastid.

Reaction steps:
1. glycerone phosphate + NAD(P)H + H+ => sn-glycerol 3-phosphate + NAD(P)+ (EC 1.1.1.94; GLYC3PDEHYDROGBIOSYN-RXN)
   enzyme: Glycerol-3-phosphate dehydrogenase [NAD(P)+], encoded by SGN-U571205
2. sn-glycerol 3-phosphate + an acyl-[acyl-carrier protein] <=> a soluble [acyl-carrier protein] + a 2-lysophosphatidate (EC 2.3.1.15; GLYCEROL-3-P-ACYLTRANSFER-RXN)
   enzyme: glycerol-3-phosphate O-acyltransferase, encoded by SGN-U572791, SGN-U572138, SGN-U572792, SGN-U588544, SGN-U603893, SGN-U597302, SGN-U578399, SGN-U573482
3. a 2-lysophosphatidate + an acyl-[acyl-carrier protein] => a phosphatidate + a soluble [acyl-carrier protein] (EC 2.3.1.51; 1-ACYLGLYCEROL-3-P-ACYLTRANSFER-RXN)
   enzyme: 1-acylglycerol-3-phosphate O-acyltransferase, encoded by SGN-U563066, SGN-U575300, SGN-U581040, SGN-U566708
   enzyme: 1-acyl-sn-glycerol-3-phosphate acyltransferase theta, encoded by SGN-U577121
   enzyme: Probable 1-acyl-sn-glycerol-3-phosphate acyltransferase 5, encoded by SGN-U572125
4. CTP + a phosphatidate + H+ => a CDP-diacylglycerol + diphosphate (EC 2.7.7.41; CDPDIGLYSYN-RXN)
   enzyme: phosphatidate cytidylyltransferase, encoded by SGN-U572328, SGN-U583081, SGN-U562959, SGN-U599257
   enzyme: dolichol kinase, encoded by SGN-U583263, SGN-U576202
   enzyme: phytol kinase||phosphatidate cytidylyltransferase, encoded by SGN-U576753

Genes (22): SGN-U571205, SGN-U572791, SGN-U572138, SGN-U572792, SGN-U588544, SGN-U603893, SGN-U597302, SGN-U578399, SGN-U573482, SGN-U563066, SGN-U575300, SGN-U581040, SGN-U566708, SGN-U577121, SGN-U572125, SGN-U572328, SGN-U583263, SGN-U583081, SGN-U576202, SGN-U562959, SGN-U599257, SGN-U576753
